Organism: Saccharum spontaneum
Source: MapMan bin assignment (PLAZA 5.0)

Genes assigned to this bin (8):
Sspon.07G0011900-1A Sspon.07G0011900-4D Sspon.07G0011900-3C Sspon.05G0013470-1A Sspon.08G0016220-1A Sspon.07G0011900-1T Sspon.08G0016220-1T Sspon.07G0011900-2B

MapMan bin: Carbohydrate metabolism > oxidative pentose phosphate pathway > non-oxidative phase > transketolase
Identifier: 3.9.2.3
Parent bin: Carbohydrate metabolism > oxidative pentose phosphate pathway > non-oxidative phase
